Transport, Outer Membrane in Bacillus solimangrovi GH2 4
Subsystem of EMBL GEMs Bacillus solimangrovi GH2 4, a genome-scale metabolic model of Bacillus solimangrovi GH2 4. It holds 16 reactions and 2 genes.
The model file names no subsystems; reactions are grouped by the subsystem or pathway that their identifiers have in BiGG, VMH, KEGG or MetaCyc, so a group may be only a fragment of its pathway.

1. Ketogluconate transport via diffusion  extracellular to periplasm (2DHGLCNtex)
   2-Dehydro-D-gluconate [extracellular space] <=> 2-Dehydro-D-gluconate [periplasm]

2. 3-methylbutanoic acid transport via diffusion (extracellular to periplasm) (3MBtex)
   3-Methylbutanoic acid [extracellular space] <=> 3-Methylbutanoic acid [periplasm]
   Genes: WP_069716437.1 or WP_069718082.1

3. 3OXOADPt LPAREN ex RPAREN (3OXOADPt_ex)
   3-Oxoadipate [extracellular space] <=> 3-Oxoadipate [periplasm]

4. 4-hydroxybenzaldehyde transport via diffusion (extracellular to periplasm) (4HBALDtex)
   4-Hydroxybenzaldehyde [extracellular space] <=> 4-Hydroxybenzaldehyde [periplasm]
   Genes: WP_069716437.1 or WP_069718082.1

5. Adenosine transport via diffusion (extracellular to periplasm) (ADNtex)
   Adenosine [extracellular space] <=> Adenosine [periplasm]

6. Benzaldehyde transport via diffusion (Extra-organism to periplasm) (BZALtex)
   Benzaldehyde [periplasm] <=> Benzaldehyde [extracellular space]
   Genes: WP_069716437.1 or WP_069718082.1

7. Guanine transport via diffusion (extracellular to periplasm) (GUAtex)
   Guanine [extracellular space] <=> Guanine [periplasm]
   Genes: WP_069716437.1 or WP_069718082.1

8. 4-hydroxyphenylacetate transport via diffusion (extracellular to periplasm) (HPAtex)
   4-Hydroxyphenylacetate [extracellular space] <=> 4-Hydroxyphenylacetate [periplasm]

9. Nitrogen exchange, diffusion (extra-organism to periplasm) (N2tex)
   Nitrogen [extracellular space] <=> Nitrogen [periplasm]
   Genes: WP_069716437.1 or WP_069718082.1

10. Octadecanoate transport via facilitated irreversible diffusion (extracellular to periplasm) (OCDCAtexi)
   Octadecanoate (n-C18:0) [extracellular space] => Octadecanoate (n-C18:0) [periplasm]

11. Octadecenoate (n-C18:1) transport via facilitated irreversible diffusion (extracellular to periplasm) (OCDCEAtexi)
   Octadecenoate (n-C18:1) [extracellular space] => Octadecenoate (n-C18:1) [periplasm]

12. Oxalate:Formate antiporter (extracellular to periplasm) (OXFOtex)
   Oxalate [extracellular space] <=> Oxalate [periplasm]
   Genes: WP_069716437.1 or WP_069718082.1

13. Protoheme transport irreversible out via diffusion (periplasm to extracellular) (PHEMEtiex)
   Protoheme [periplasm] => Protoheme [extracellular space]

14. Salmochelin S4 Fe III transport via ton system extracellular (SALCHS4FEtonex)
   H+ [periplasm] + Salmochelin-S4-Fe-III [extracellular space] => H+ [cytosol] + Salmochelin-S4-Fe-III [periplasm]

15. Toluene  outer membrane porin transport (TOLtex)
   Toluene [extracellular space] <=> Toluene [periplasm]
   Genes: WP_069716437.1 or WP_069718082.1

16. Tetradecanoate transport via facilitated irreversible diffusion (extracellular to periplasm) (TTDCAtexi)
   Tetradecanoate (n-C14:0) [extracellular space] => Tetradecanoate (n-C14:0) [periplasm]